MapMan bin: RNA biosynthesis > RNA polymerase II-dependent transcription > transcription co-activation > MEDIATOR complex > head module > component MED28
Species: Selaginella moellendorffii
Database: MapMan bin assignment (PLAZA 5.0)
Identifier: 15.3.4.4.1.9
Parent bin: RNA biosynthesis > RNA polymerase II-dependent transcription > transcription co-activation > MEDIATOR complex > head module

Genes assigned to this bin (1):
- SMO367G0046
